AGORA2 Providencia alcalifaciens Dmel2: Nucleotide salvage pathway
Organism: Providencia alcalifaciens Dmel2
5 reactions and 8 genes.
Reactions are grouped by the subsystem they have in other AGORA2 strains.

- Adenine + 5-Phospho-alpha-D-ribose 1-diphosphate → AMP + Diphosphate in the cytoplasm. Adenine Phosphoribosyltransferase (EC 2.4.2.7, 2.4.2.8), encoded by apt [WP_006659293.1] or OO9_RS00585.
- Guanine + 5-Phospho-alpha-D-ribose 1-diphosphate → GMP + Diphosphate in the cytoplasm. Guanine Phosphoribosyltransferase (EC 2.4.2.22, 2.4.2.7, 2.4.2.8), encoded by OO9_RS00415 or OO9_RS12190.
- Hypoxanthine + 5-Phospho-alpha-D-ribose 1-diphosphate → IMP + Diphosphate in the cytoplasm. Hypoxanthine Phosphoribosyltransferase (Hypoxanthine) (EC 2.4.2.8), encoded by OO9_RS00415.
- H+ + Uracil 5-carboxylate ⇌ CO2 + uracil in the cytoplasm. Uracil-5-carboxylate carboxy-lyase, encoded by OO9_RS00255 or WP_036972642.1.
- 5-Phospho-alpha-D-ribose 1-diphosphate + uracil → Diphosphate + UMP in the cytoplasm. uracil phosphoribosyltransferase (EC 2.4.2.9), encoded by (upp [WP_006658899.1] or OO9_RS04370) and unknown gene.

Genes: apt, OO9_RS00585, OO9_RS00415, OO9_RS12190, OO9_RS00255, WP_036972642.1, upp, OO9_RS04370